Organism: secondary endosymbiont of Trabutina mannipara. Proteins placed by automatic annotation (unreviewed entries).

Sub-pathway: L-seryl-tRNA(Sec) from L-serine and tRNA(Sec)
Step 1 of 1: serine--tRNA ligase (EC 6.1.1.11). Genes: serS (TRABTM_A_01240, A0A1C3L3Z8)
  tRNA(Sec) + L-serine + ATP = L-seryl-tRNA(Sec) + AMP + diphosphate + H(+) [RHEA:42580]
  tRNA(Ser) + L-serine + ATP = L-seryl-tRNA(Ser) + AMP + diphosphate + H(+) [RHEA:12292]

Pathway: selenocysteinyl-tRNA(Sec) biosynthesis (aminoacyl-trna biosynthesis) in secondary endosymbiont of Trabutina mannipara.
